Molybdopterin biosynthesis in Tardiphaga robiniae

Class: Cofactor biosynthesis. Proteins placed by automatic annotation (unreviewed entries).

Member: molybdopterin synthase (EC 2.8.1.12). Genes: A4A58_23460 (A0A161QRW0)
  2 [molybdopterin-synthase sulfur-carrier protein]-C-terminal-Gly-aminoethanethioate + cyclic pyranopterin phosphate + H2O = molybdopterin + 2 [molybdopterin-synthase sulfur-carrier protein]-C-terminal Gly-Gly + 2 H(+) [RHEA:26333]
Member: molybdopterin molybdotransferase (EC 2.10.1.1). Genes: A4A58_15705 (A0A163XQF7), A4A58_21960 (A0A164AB81)
  adenylyl-molybdopterin + molybdate = Mo-molybdopterin + AMP + H(+) [RHEA:35047]
Member: GTP 3',8-cyclase (EC 4.1.99.22). Genes: moaA (A4A58_20490, A0A164AFJ0)
  GTP + AH2 + S-adenosyl-L-methionine = (8S)-3',8-cyclo-7,8-dihydroguanosine 5'-triphosphate + 5'-deoxyadenosine + L-methionine + A + H(+) [RHEA:49576]
Member: cyclic pyranopterin monophosphate synthase (EC 4.6.1.17). Genes: moaC (A4A58_21910, A0A164AAZ2)
  (8S)-3',8-cyclo-7,8-dihydroguanosine 5'-triphosphate = cyclic pyranopterin phosphate + diphosphate [RHEA:49580]
Other members. Genes: A4A58_07030 (A0A165RUP4)
